# Fatty acid biosynthesis - Weeksella virosa
KEGG pathway wvi00061
Organism: Weeksella virosa (Prokaryotes > Bacteria > Bacteroidota > Weeksella)
Projected from a reference pathway through KEGG orthologs, so not all of it need apply to this organism.
Class: Metabolism > Lipid metabolism

[Fatty acid biosynthesis, elongation (module M00083, complete in this genome)]
Step 1: Acetyl-[acyl-carrier protein] + Malonyl-[acyl-carrier protein] => Acetoacetyl-[acp]. Acetyl-[acyl-carrier protein] + Malonyl-[acyl-carrier protein] <=> Acetoacetyl-[acp] + CO2 + Acyl-carrier protein (R04355, EC 2.3.1.179, 2.3.1.41). Catalysed by 3-oxoacyl-[acyl-carrier-protein] synthase I: Weevi_1550, Weevi_1562; 3-oxoacyl-[acyl-carrier-protein] synthase II: Weevi_1071, Weevi_1565.
Step 2: Acetoacetyl-[acp] <=> (3R)-3-Hydroxybutanoyl-[acyl-carrier protein]. (3R)-3-Hydroxybutanoyl-[acyl-carrier protein] + NADP+ <=> Acetoacetyl-[acp] + NADPH + H+ (R04533, EC 1.1.1.100). Catalysed by 3-oxoacyl-[acyl-carrier protein] reductase: Weevi_0015, Weevi_1549.
Step 3: (3R)-3-Hydroxybutanoyl-[acyl-carrier protein] <=> But-2-enoyl-[acyl-carrier protein]. (3R)-3-Hydroxybutanoyl-[acyl-carrier protein] <=> But-2-enoyl-[acyl-carrier protein] + H2O (R04428, EC 4.2.1.59). Catalysed by 3-hydroxyacyl-[acyl-carrier-protein] dehydratase: Weevi_1569; UDP-3-O-[3-hydroxymyristoyl] N-acetylglucosamine deacetylase / 3-hydroxyacyl-[acyl-carrier-protein] dehydratase: Weevi_0500.
Step 4: But-2-enoyl-[acyl-carrier protein] <=> Butyryl-[acp]. Butyryl-[acp] + NAD+ <=> But-2-enoyl-[acyl-carrier protein] + NADH + H+ (R04429, EC 1.3.1.9). Catalysed by enoyl-[acyl-carrier protein] reductase I: Weevi_0442; enoyl-[acyl-carrier protein] reductase II: Weevi_1685. Alternatively: Butyryl-[acp] + NADP+ <=> But-2-enoyl-[acyl-carrier protein] + NADPH + H+ (R04430, EC 1.3.1.10). Catalysed by enoyl-[acyl-carrier protein] reductase I: Weevi_0442.
Step 5: Butyryl-[acp] + Malonyl-[acyl-carrier protein] => 3-Oxohexanoyl-[acp]. Butyryl-[acp] + Malonyl-[acyl-carrier protein] <=> 3-Oxohexanoyl-[acp] + CO2 + Acyl-carrier protein (R04952, EC 2.3.1.179, 2.3.1.41). Catalysed by 3-oxoacyl-[acyl-carrier-protein] synthase I: Weevi_1550, Weevi_1562; 3-oxoacyl-[acyl-carrier-protein] synthase II: Weevi_1071, Weevi_1565.
Step 6: 3-Oxohexanoyl-[acp] <=> (3R)-3-Hydroxyhexanoyl-[acyl-carrier protein]. (3R)-3-Hydroxyhexanoyl-[acyl-carrier protein] + NADP+ <=> 3-Oxohexanoyl-[acp] + NADPH + H+ (R04953, EC 1.1.1.100). Catalysed by 3-oxoacyl-[acyl-carrier protein] reductase: Weevi_0015, Weevi_1549.
Step 7: (3R)-3-Hydroxyhexanoyl-[acyl-carrier protein] <=> trans-Hex-2-enoyl-[acp]. (3R)-3-Hydroxyhexanoyl-[acyl-carrier protein] <=> trans-Hex-2-enoyl-[acp] + H2O (R04954, EC 4.2.1.59). Catalysed by 3-hydroxyacyl-[acyl-carrier-protein] dehydratase: Weevi_1569; UDP-3-O-[3-hydroxymyristoyl] N-acetylglucosamine deacetylase / 3-hydroxyacyl-[acyl-carrier-protein] dehydratase: Weevi_0500.
Step 8: trans-Hex-2-enoyl-[acp] <=> Hexanoyl-[acp]. Hexanoyl-[acp] + NAD+ <=> trans-Hex-2-enoyl-[acp] + NADH + H+ (R04955, EC 1.3.1.9). Catalysed by enoyl-[acyl-carrier protein] reductase I: Weevi_0442; enoyl-[acyl-carrier protein] reductase II: Weevi_1685. Alternatively: Hexanoyl-[acp] + NADP+ <=> trans-Hex-2-enoyl-[acp] + NADPH + H+ (R04956, EC 1.3.1.10). Catalysed by enoyl-[acyl-carrier protein] reductase I: Weevi_0442.
Step 9: Hexanoyl-[acp] + Malonyl-[acyl-carrier protein] => 3-Oxooctanoyl-[acp]. Hexanoyl-[acp] + Malonyl-[acyl-carrier protein] <=> 3-Oxooctanoyl-[acp] + CO2 + Acyl-carrier protein (R04957, EC 2.3.1.179, 2.3.1.41). Catalysed by 3-oxoacyl-[acyl-carrier-protein] synthase I: Weevi_1550, Weevi_1562; 3-oxoacyl-[acyl-carrier-protein] synthase II: Weevi_1071, Weevi_1565.
Step 10: 3-Oxooctanoyl-[acp] <=> (3R)-3-Hydroxyoctanoyl-[acyl-carrier protein]. (3R)-3-Hydroxyoctanoyl-[acyl-carrier protein] + NADP+ <=> 3-Oxooctanoyl-[acp] + NADPH + H+ (R04536, EC 1.1.1.100). Catalysed by 3-oxoacyl-[acyl-carrier protein] reductase: Weevi_0015, Weevi_1549.
Step 11: (3R)-3-Hydroxyoctanoyl-[acyl-carrier protein] <=> trans-Oct-2-enoyl-[acp]. (3R)-3-Hydroxyoctanoyl-[acyl-carrier protein] <=> trans-Oct-2-enoyl-[acp] + H2O (R04537, EC 4.2.1.59). Catalysed by 3-hydroxyacyl-[acyl-carrier-protein] dehydratase: Weevi_1569; UDP-3-O-[3-hydroxymyristoyl] N-acetylglucosamine deacetylase / 3-hydroxyacyl-[acyl-carrier-protein] dehydratase: Weevi_0500.
Step 12: trans-Oct-2-enoyl-[acp] <=> Octanoyl-[acp]. Octanoyl-[acp] + NAD+ <=> trans-Oct-2-enoyl-[acp] + NADH + H+ (R04958, EC 1.3.1.9). Catalysed by enoyl-[acyl-carrier protein] reductase I: Weevi_0442; enoyl-[acyl-carrier protein] reductase II: Weevi_1685. Alternatively: Octanoyl-[acp] + NADP+ <=> trans-Oct-2-enoyl-[acp] + NADPH + H+ (R04959, EC 1.3.1.10). Catalysed by enoyl-[acyl-carrier protein] reductase I: Weevi_0442.
Step 13: Octanoyl-[acp] + Malonyl-[acyl-carrier protein] => 3-Oxodecanoyl-[acp]. Octanoyl-[acp] + Malonyl-[acyl-carrier protein] <=> 3-Oxodecanoyl-[acp] + CO2 + Acyl-carrier protein (R04960, EC 2.3.1.179, 2.3.1.41). Catalysed by 3-oxoacyl-[acyl-carrier-protein] synthase I: Weevi_1550, Weevi_1562; 3-oxoacyl-[acyl-carrier-protein] synthase II: Weevi_1071, Weevi_1565.
Step 14: 3-Oxodecanoyl-[acp] <=> (3R)-3-Hydroxydecanoyl-[acyl-carrier protein]. (3R)-3-Hydroxydecanoyl-[acyl-carrier protein] + NADP+ <=> 3-Oxodecanoyl-[acp] + NADPH (R04534, EC 1.1.1.100). Catalysed by 3-oxoacyl-[acyl-carrier protein] reductase: Weevi_0015, Weevi_1549.
Step 15: (3R)-3-Hydroxydecanoyl-[acyl-carrier protein] <=> trans-Dec-2-enoyl-[acp]. (3R)-3-Hydroxydecanoyl-[acyl-carrier protein] <=> trans-Dec-2-enoyl-[acp] + H2O (R04535, EC 4.2.1.59). Catalysed by 3-hydroxyacyl-[acyl-carrier-protein] dehydratase: Weevi_1569; UDP-3-O-[3-hydroxymyristoyl] N-acetylglucosamine deacetylase / 3-hydroxyacyl-[acyl-carrier-protein] dehydratase: Weevi_0500.
Step 16: trans-Dec-2-enoyl-[acp] <=> Decanoyl-[acp]. Decanoyl-[acp] + NAD+ <=> trans-Dec-2-enoyl-[acp] + NADH + H+ (R04961, EC 1.3.1.9). Catalysed by enoyl-[acyl-carrier protein] reductase I: Weevi_0442; enoyl-[acyl-carrier protein] reductase II: Weevi_1685. Alternatively: Decanoyl-[acp] + NADP+ <=> trans-Dec-2-enoyl-[acp] + NADPH + H+ (R04962, EC 1.3.1.10). Catalysed by enoyl-[acyl-carrier protein] reductase I: Weevi_0442.
Step 17: Decanoyl-[acp] + Malonyl-[acyl-carrier protein] => 3-Oxododecanoyl-[acp]. Decanoyl-[acp] + Malonyl-[acyl-carrier protein] <=> 3-Oxododecanoyl-[acp] + CO2 + Acyl-carrier protein (R04963, EC 2.3.1.179, 2.3.1.41). Catalysed by 3-oxoacyl-[acyl-carrier-protein] synthase I: Weevi_1550, Weevi_1562; 3-oxoacyl-[acyl-carrier-protein] synthase II: Weevi_1071, Weevi_1565.
Step 18: 3-Oxododecanoyl-[acp] <=> (3R)-3-Hydroxydodecanoyl-[acyl-carrier protein]. (3R)-3-Hydroxydodecanoyl-[acyl-carrier protein] + NADP+ <=> 3-Oxododecanoyl-[acp] + NADPH + H+ (R04964, EC 1.1.1.100). Catalysed by 3-oxoacyl-[acyl-carrier protein] reductase: Weevi_0015, Weevi_1549.
Step 19: (3R)-3-Hydroxydodecanoyl-[acyl-carrier protein] <=> trans-Dodec-2-enoyl-[acp]. (3R)-3-Hydroxydodecanoyl-[acyl-carrier protein] <=> trans-Dodec-2-enoyl-[acp] + H2O (R04965, EC 4.2.1.59). Catalysed by 3-hydroxyacyl-[acyl-carrier-protein] dehydratase: Weevi_1569; UDP-3-O-[3-hydroxymyristoyl] N-acetylglucosamine deacetylase / 3-hydroxyacyl-[acyl-carrier-protein] dehydratase: Weevi_0500.
Step 20: trans-Dodec-2-enoyl-[acp] <=> Dodecanoyl-[acyl-carrier protein]. Dodecanoyl-[acyl-carrier protein] + NAD+ <=> trans-Dodec-2-enoyl-[acp] + NADH + H+ (R04724, EC 1.3.1.9). Catalysed by enoyl-[acyl-carrier protein] reductase I: Weevi_0442; enoyl-[acyl-carrier protein] reductase II: Weevi_1685. Alternatively: Dodecanoyl-[acyl-carrier protein] + NADP+ <=> trans-Dodec-2-enoyl-[acp] + NADPH + H+ (R04725, EC 1.3.1.10). Catalysed by enoyl-[acyl-carrier protein] reductase I: Weevi_0442.
Step 21: Dodecanoyl-[acyl-carrier protein] + Malonyl-[acyl-carrier protein] => 3-Oxotetradecanoyl-[acp]. Dodecanoyl-[acyl-carrier protein] + Malonyl-[acyl-carrier protein] <=> 3-Oxotetradecanoyl-[acp] + CO2 + Acyl-carrier protein (R04726, EC 2.3.1.179, 2.3.1.41). Catalysed by 3-oxoacyl-[acyl-carrier-protein] synthase I: Weevi_1550, Weevi_1562; 3-oxoacyl-[acyl-carrier-protein] synthase II: Weevi_1071, Weevi_1565.
Step 22: 3-Oxotetradecanoyl-[acp] <=> (3R)-3-Hydroxytetradecanoyl-[acyl-carrier protein]. (3R)-3-Hydroxytetradecanoyl-[acyl-carrier protein] + NADP+ <=> 3-Oxotetradecanoyl-[acp] + NADPH + H+ (R04566, EC 1.1.1.100). Catalysed by 3-oxoacyl-[acyl-carrier protein] reductase: Weevi_0015, Weevi_1549.
Step 23: (3R)-3-Hydroxytetradecanoyl-[acyl-carrier protein] <=> trans-Tetradec-2-enoyl-[acp]. (3R)-3-Hydroxytetradecanoyl-[acyl-carrier protein] <=> trans-Tetradec-2-enoyl-[acp] + H2O (R04568, EC 4.2.1.59). Catalysed by 3-hydroxyacyl-[acyl-carrier-protein] dehydratase: Weevi_1569; UDP-3-O-[3-hydroxymyristoyl] N-acetylglucosamine deacetylase / 3-hydroxyacyl-[acyl-carrier-protein] dehydratase: Weevi_0500.
Step 24: trans-Tetradec-2-enoyl-[acp] <=> Tetradecanoyl-[acp]. Tetradecanoyl-[acp] + NAD+ <=> trans-Tetradec-2-enoyl-[acp] + NADH + H+ (R04966, EC 1.3.1.9). Catalysed by enoyl-[acyl-carrier protein] reductase I: Weevi_0442; enoyl-[acyl-carrier protein] reductase II: Weevi_1685. Alternatively: Tetradecanoyl-[acp] + NADP+ <=> trans-Tetradec-2-enoyl-[acp] + NADPH + H+ (R04967, EC 1.3.1.10). Catalysed by enoyl-[acyl-carrier protein] reductase I: Weevi_0442.
Step 25: Tetradecanoyl-[acp] + Malonyl-[acyl-carrier protein] => 3-Oxohexadecanoyl-[acp]. Tetradecanoyl-[acp] + Malonyl-[acyl-carrier protein] <=> 3-Oxohexadecanoyl-[acp] + CO2 + Acyl-carrier protein (R04968, EC 2.3.1.179, 2.3.1.41). Catalysed by 3-oxoacyl-[acyl-carrier-protein] synthase I: Weevi_1550, Weevi_1562; 3-oxoacyl-[acyl-carrier-protein] synthase II: Weevi_1071, Weevi_1565.
Step 26: 3-Oxohexadecanoyl-[acp] <=> (3R)-3-Hydroxypalmitoyl-[acyl-carrier protein]. (3R)-3-Hydroxypalmitoyl-[acyl-carrier protein] + NADP+ <=> 3-Oxohexadecanoyl-[acp] + NADPH + H+ (R04543, EC 1.1.1.100). Catalysed by 3-oxoacyl-[acyl-carrier protein] reductase: Weevi_0015, Weevi_1549.
Step 27: (3R)-3-Hydroxypalmitoyl-[acyl-carrier protein] <=> trans-Hexadec-2-enoyl-[acp]. (3R)-3-Hydroxypalmitoyl-[acyl-carrier protein] <=> trans-Hexadec-2-enoyl-[acp] + H2O (R04544, EC 4.2.1.59). Catalysed by 3-hydroxyacyl-[acyl-carrier-protein] dehydratase: Weevi_1569; UDP-3-O-[3-hydroxymyristoyl] N-acetylglucosamine deacetylase / 3-hydroxyacyl-[acyl-carrier-protein] dehydratase: Weevi_0500.
Step 28: trans-Hexadec-2-enoyl-[acp] <=> Hexadecanoyl-[acp]. Hexadecanoyl-[acp] + NAD+ <=> trans-Hexadec-2-enoyl-[acp] + NADH + H+ (R04969, EC 1.3.1.9). Catalysed by enoyl-[acyl-carrier protein] reductase I: Weevi_0442; enoyl-[acyl-carrier protein] reductase II: Weevi_1685. Alternatively: Hexadecanoyl-[acp] + NADP+ <=> trans-Hexadec-2-enoyl-[acp] + NADPH + H+ (R04970, EC 1.3.1.10). Catalysed by enoyl-[acyl-carrier protein] reductase I: Weevi_0442.

[Fatty acid biosynthesis, initiation (module M00082, complete in this genome)]
Step 1: Acetyl-CoA <=> Malonyl-CoA. ATP + Acetyl-CoA + HCO3- <=> ADP + Orthophosphate + Malonyl-CoA (R00742, EC 6.4.1.2). Catalysed by acetyl-CoA carboxylase, biotin carboxylase subunit: Weevi_1452; acetyl-CoA carboxylase carboxyl transferase subunit alpha: Weevi_1939; acetyl-CoA carboxylase carboxyl transferase subunit beta: Weevi_0669; acetyl-CoA carboxylase biotin carboxyl carrier protein: Weevi_1451.
Step 2: Malonyl-CoA => Malonyl-[acyl-carrier protein]. Malonyl-CoA + Acyl-carrier protein <=> CoA + Malonyl-[acyl-carrier protein] (R01626, EC 2.3.1.39). Catalysed by [acyl-carrier-protein] S-malonyltransferase: Weevi_1976.
Step 3: From the substrate of step 1: Acetyl-CoA => Acetyl-[acyl-carrier protein]. Reaction R01624. No gene is listed for this step.
Step 4: Acetyl-[acyl-carrier protein] + Malonyl-[acyl-carrier protein] => Acetoacetyl-[acp]. Reaction R04355 (Weevi_1550, Weevi_1562, Weevi_1071, Weevi_1565), as in step 1 of module M00083.
* Alternative to steps 3-4: Acetyl-CoA + Malonyl-[acyl-carrier protein] => Acetoacetyl-[acp]. Acetyl-CoA + Malonyl-[acyl-carrier protein] <=> Acetoacetyl-[acp] + CoA + CO2 (R10707, EC 2.3.1.180). Catalysed by 3-oxoacyl-[acyl-carrier-protein] synthase III: Weevi_1554, Weevi_1658, Weevi_1790.

[Further reactions]
* Hexadecanoic acid => Palmitoyl-CoA. ATP + Hexadecanoic acid + CoA <=> AMP + Palmitoyl-CoA + Diphosphate (R01280, EC 6.2.1.3). Catalysed by long-chain-fatty-acid---CoA ligase: Weevi_1819.
* Acyl-[acyl-carrier protein] + Malonyl-[acyl-carrier protein] => 3-Oxoacyl-[acyl-carrier protein]. Acyl-[acyl-carrier protein] + Malonyl-[acyl-carrier protein] <=> 3-Oxoacyl-[acyl-carrier protein] + CO2 + Acyl-carrier protein (R02768, EC 2.3.1.179, 2.3.1.41). Catalysed by 3-oxoacyl-[acyl-carrier-protein] synthase I: Weevi_1550, Weevi_1562; 3-oxoacyl-[acyl-carrier-protein] synthase II: Weevi_1071, Weevi_1565.
* 3-Oxoacyl-[acyl-carrier protein] <=> (3R)-3-Hydroxyacyl-[acyl-carrier protein]. (3R)-3-Hydroxyacyl-[acyl-carrier protein] + NADP+ <=> 3-Oxoacyl-[acyl-carrier protein] + NADPH + H+ (R02767, EC 1.1.1.100). Catalysed by 3-oxoacyl-[acyl-carrier protein] reductase: Weevi_0015, Weevi_1549.
* (3R)-3-Hydroxyacyl-[acyl-carrier protein] <=> trans-2,3-Dehydroacyl-[acyl-carrier protein]. (3R)-3-Hydroxyacyl-[acyl-carrier protein] <=> trans-2,3-Dehydroacyl-[acyl-carrier protein] + H2O (R10208, EC 4.2.1.59). Catalysed by 3-hydroxyacyl-[acyl-carrier-protein] dehydratase: Weevi_1569; UDP-3-O-[3-hydroxymyristoyl] N-acetylglucosamine deacetylase / 3-hydroxyacyl-[acyl-carrier-protein] dehydratase: Weevi_0500.
* trans-2,3-Dehydroacyl-[acyl-carrier protein] <=> Acyl-[acyl-carrier protein]. Acyl-[acyl-carrier protein] + NAD+ <=> trans-2,3-Dehydroacyl-[acyl-carrier protein] + NADH + H+ (R01403, EC 1.3.1.9). Catalysed by enoyl-[acyl-carrier protein] reductase I: Weevi_0442; enoyl-[acyl-carrier protein] reductase II: Weevi_1685.
* trans-2,3-Dehydroacyl-[acyl-carrier protein] <=> Acyl-[acyl-carrier protein]. Acyl-[acyl-carrier protein] + NADP+ <=> trans-2,3-Dehydroacyl-[acyl-carrier protein] + NADPH + H+ (R01404, EC 1.3.1.10). Catalysed by enoyl-[acyl-carrier protein] reductase I: Weevi_0442.
* Hexadecanoyl-[acp] + Malonyl-[acyl-carrier protein] => 3-Oxostearoyl-[acp]. Hexadecanoyl-[acp] + Malonyl-[acyl-carrier protein] <=> 3-Oxostearoyl-[acp] + Acyl-carrier protein + CO2 (R07762, EC 2.3.1.179, 2.3.1.41). Catalysed by 3-oxoacyl-[acyl-carrier-protein] synthase I: Weevi_1550, Weevi_1562; 3-oxoacyl-[acyl-carrier-protein] synthase II: Weevi_1071, Weevi_1565.
* 3-Oxostearoyl-[acp] <=> (3R)-3-Hydroxyoctadecanoyl-[acyl-carrier protein]. 3-Oxostearoyl-[acp] + NADPH + H+ <=> (3R)-3-Hydroxyoctadecanoyl-[acyl-carrier protein] + NADP+ (R07763, EC 1.1.1.100). Catalysed by 3-oxoacyl-[acyl-carrier protein] reductase: Weevi_0015, Weevi_1549.
* (3R)-3-Hydroxyoctadecanoyl-[acyl-carrier protein] <=> (2E)-Octadecenoyl-[acp]. (3R)-3-Hydroxyoctadecanoyl-[acyl-carrier protein] <=> (2E)-Octadecenoyl-[acp] + H2O (R07764, EC 2.3.1.-, 4.2.1.-). Catalysed by 3-hydroxyacyl-[acyl-carrier-protein] dehydratase: Weevi_1569.
* (2E)-Octadecenoyl-[acp] <=> Octadecanoyl-[acyl-carrier protein]. (2E)-Octadecenoyl-[acp] + NADH + H+ <=> Octadecanoyl-[acyl-carrier protein] + NAD+ (R07765, EC 1.3.1.9). Catalysed by enoyl-[acyl-carrier protein] reductase I: Weevi_0442; enoyl-[acyl-carrier protein] reductase II: Weevi_1685.
* Octadecanoyl-[acyl-carrier protein] => Oleoyl-[acyl-carrier protein]. Octadecanoyl-[acyl-carrier protein] + 2 Reduced ferredoxin + Oxygen + 2 H+ <=> Oleoyl-[acyl-carrier protein] + 2 Oxidized ferredoxin + 2 H2O (R03370, EC 1.14.19.2). Catalysed by acyl-[acyl-carrier protein] desaturase: Weevi_0221.
* Hexadecanoyl-[acp] => Hexadecenoyl-[acyl-carrier protein]. Hexadecanoyl-[acp] + 2 Reduced ferredoxin + Oxygen + 2 H+ <=> Hexadecenoyl-[acyl-carrier protein] + 2 Oxidized ferredoxin + 2 H2O (R08161, EC 1.14.19.2). Catalysed by acyl-[acyl-carrier protein] desaturase: Weevi_0221.
* Long-chain fatty acid => Long-chain acyl-CoA. ATP + Long-chain fatty acid + CoA <=> AMP + Diphosphate + Long-chain acyl-CoA (R00390, EC 6.2.1.3). Catalysed by long-chain-fatty-acid---CoA ligase: Weevi_1819.

[Other genes on the map]
* Weevi_1551: hypothetical protein [K02078]
* Weevi_1564: hypothetical protein [K02078]
* Weevi_1072: Acyl carrier protein [K02078]

[Modules complete in this genome]
* beta-Oxidation, acyl-CoA synthesis (M00086)
* Fatty acid biosynthesis, initiation (M00082)
* Fatty acid biosynthesis, elongation (M00083)
